One carbon pool by folate in Chlamydomonas reinhardtii
Subsystem of Path2Models BMID000000140487, a genome-scale metabolic model of Chlamydomonas reinhardtii. It holds 21 reactions and 12 genes.
The model assigns no subsystems; reactions are grouped by the KEGG pathway of their KEGG reaction, so a group may be only a fragment of its pathway. Arrows are two-way because the pipeline did not curate directions.

- (6R)-5,10-methylenetetrahydrofolate + dUMP <-> dTMP + dihydrofolate(2-) in the intracellular. 5,10-Methylenetetrahydrofolate:dUMP C-methyltransferase (EC 2.1.1.45), encoded by CHLRE_17g715900v5.
- H(+) + NADH(2-) + dihydrofolate(2-) <-> (6S)-5,6,7,8-tetrahydrofolate + NAD(+) in the intracellular. 5,6,7,8-tetrahydrofolate:NAD+ oxidoreductase (EC 1.5.1.3), encoded by CHLRE_17g715900v5.
- H(+) + NADH(2-) + folate <-> dihydrofolate(2-) + NAD(+) in the intracellular. dihydrofolate:NAD+ oxidoreductase (EC 1.5.1.3), encoded by CHLRE_17g715900v5.
- H(+) + dihydrofolate(2-) + NADPH <-> NADP(+) + (6S)-5,6,7,8-tetrahydrofolate in the intracellular. 5,6,7,8-tetrahydrofolate:NADP+ oxidoreductase (EC 1.5.1.3), encoded by CHLRE_17g715900v5.
- H(+) + NADPH + folate <-> dihydrofolate(2-) + NADP(+) in the intracellular. dihydrofolate:NADP+ oxidoreductase (EC 1.5.1.3), encoded by CHLRE_17g715900v5.
- H(+) + (6R)-5,10-methylenetetrahydrofolate + NADPH <-> 5-methyltetrahydrofolate(2-) + NADP(+) in the intracellular. 5-methyltetrahydrofolate:NADP+ oxidoreductase (EC 1.5.1.20, 1.7.99.5), encoded by CHLRE_10g433600v5.
- L-methionine zwitterion + (6S)-5,6,7,8-tetrahydrofolate <-> homocysteine zwitterion + 5-methyltetrahydrofolate(2-) in the intracellular. 5-Methyltetrahydrofolate:L-homocysteine S-methyltransferase (EC 2.1.1.13, 2.1.1.14), encoded by CHLRE_06g250902v5.
- H(+) + NADH(2-) + (6R)-5,10-methylenetetrahydrofolate <-> 5-methyltetrahydrofolate(2-) + NAD(+) in the intracellular. 5-methyltetrahydrofolate:NAD+ oxidoreductase (EC 1.5.1.20), encoded by CHLRE_10g433600v5.
- 2 H(+) + 2 reduced ferredoxin + (6R)-5,10-methylenetetrahydrofolate <-> 2 oxidized ferredoxin + 5-methyltetrahydrofolate(2-) in the intracellular. 5-methyltetrahydrofolate:ferredoxin oxidoreductase (EC 1.5.7.1), encoded by CHLRE_10g433600v5.
- 2 H(+) + 2 NADH(2-) + folate <-> (6S)-5,6,7,8-tetrahydrofolate + 2 NAD(+) in the intracellular. 5,6,7,8-tetrahydrofolate:NAD+ oxidoreductase (EC 1.5.1.3), encoded by CHLRE_17g715900v5.
- H(+) + N(2)-formyl-N(1)-(5-phospho-D-ribosyl)glycinamide(2-) + (6S)-5,6,7,8-tetrahydrofolate <-> 10-formyltetrahydrofolate(2-) + N(1)-(5-phospho-D-ribosyl)glycinamide(1-) in the intracellular. 10-Formyltetrahydrofolate:5'-phosphoribosylglycinamide formyltransferase (EC 2.1.2.2), encoded by CHLREDRAFT_117678 or CHLRE_12g537581v5.
- 10-formyltetrahydrofolate(2-) + 5-amino-1-(5-phospho-D-ribosyl)imidazole-4-carboxamide(2-) <-> 5-formamido-1-(5-phospho-D-ribosyl)imidazole-4-carboxamide(2-) + (6S)-5,6,7,8-tetrahydrofolate in the intracellular. 10-Formyltetrahydrofolate:5'-phosphoribosyl-5-amino-4-imidazolecarboxamide formyltransferase (EC 2.1.2.3), encoded by CHLRE_12g537581v5 or CHLREDRAFT_117678.
- (6R)-5,10-methylenetetrahydrofolate + H2O + glycine <-> L-serine + (6S)-5,6,7,8-tetrahydrofolate in the intracellular. 5,10-Methylenetetrahydrofolate:glycine hydroxymethyltransferase (EC 2.1.2.1), encoded by CHLRE_16g664550v5 or CHLRE_06g293950v5 or CHLRE_09g411900v5 or CHLRE_03g193750v5.
- NH4(+) + dihydrolipoylprotein + (6R)-5,10-methylenetetrahydrofolate <-> (6S)-5,6,7,8-tetrahydrofolate + S(8)-aminomethyldihydrolipoylprotein in the intracellular. S-aminomethyldihydrolipoylprotein:(6S)-tetrahydrofolate aminomethyltransferase (ammonia-forming) (EC 2.1.2.10), encoded by CHLRE_03g193750v5 or CHLRE_16g664550v5 or CHLRE_06g293950v5 or CHLRE_09g411900v5.
- H2O + N(1)-(5-phospho-D-ribosyl)glycinamide(1-) + (6R)-5,10-methenyltetrahydrofolate <-> 2 H(+) + N(2)-formyl-N(1)-(5-phospho-D-ribosyl)glycinamide(2-) + (6S)-5,6,7,8-tetrahydrofolate in the intracellular. R04326 (EC 2.1.2.2), encoded by CHLREDRAFT_117678.
- (6S)-5,6,7,8-tetrahydrofolate + N-formylmethionyl-tRNA(fMet) <-> 10-formyltetrahydrofolate(2-) + Met-tRNA(Met) in the intracellular. 10-Formyltetrahydrofolate:L-methionyl-tRNA N-formyltransferase (EC 2.1.2.9), encoded by CHLRE_12g560550v5.
- ATP + formate + (6S)-5,6,7,8-tetrahydrofolate <-> 10-formyltetrahydrofolate(2-) + ADP + phosphate in the intracellular. Formate:tetrahydrofolate ligase (ADP-forming) (EC 3.5.4.9, 6.3.4.3), encoded by CHLRE_12g537581v5 or CHLREDRAFT_117678.
- 2 H(+) + 2 NADPH + folate <-> 2 NADP(+) + (6S)-5,6,7,8-tetrahydrofolate in the intracellular. 5,6,7,8-tetrahydrofolate:NADP+ oxidoreductase (EC 1.5.1.3), encoded by CHLRE_17g715900v5.
- D-alanine zwitterion + (6R)-5,10-methylenetetrahydrofolate + H2O <-> 2-methylserine zwitterion + (6S)-5,6,7,8-tetrahydrofolate in the intracellular. 5,10-Methylenetetrahydrofolate:D-alanine 2-hydroxymethyltransferase (EC 2.1.2.7), encoded by CHLRE_16g664550v5 or CHLRE_03g193750v5 or CHLRE_06g293950v5 or CHLRE_09g411900v5.
- H(+) + ATP + 5-Formyltetrahydrofolate <-> H(+) + (6R)-5,10-methenyltetrahydrofolate + ADP + phosphate in the intracellular. 5-Formyltetrahydrofolate cyclo-ligase (ADP-forming) (EC 6.3.3.2), encoded by CHLRE_13g587450v5 or CHLRE_09g403293v5.
- H2O + (6R)-5,10-methenyltetrahydrofolate <-> H(+) + 5-Formyltetrahydrofolate in the intracellular. S-Aminomethyldihydrolipoylprotein:(6S)-tetrahydrofolate aminomethyltransferase (ammonia-forming) (EC 2.1.2.10), encoded by CHLRE_03g193750v5.